Protein glycosylation in Helcobacillus massiliensis

Class: Protein modification. Proteins placed by automatic annotation (unreviewed entries).

Other members. Genes: FHX50_000876 (A0A839QSJ4)
